Organism: Sphagnum fallax
Source: SfallaxCyc enzyme list, placed on PMN pathways by enzyme name (computationally predicted pathway/genome database)

Reaction steps:
1. 2 H2O + UTP => 2 H+ + 2 phosphate + UMP (EC 3.6.1.5)
   no enzyme is linked to this step in the database
2. UMP + H2O => uridine + phosphate (EC 3.1.3.5)
   no enzyme is linked to this step in the database
3. 2 H2O + CTP => 2 H+ + 2 phosphate + CMP (EC 3.6.1.5)
   no enzyme is linked to this step in the database
4. CMP + H2O => cytidine + phosphate (EC 3.1.3.91, 3.1.3.5)
   no enzyme is linked to this step in the database
5. ATP + UTP + L-glutamine + H2O => 2 H+ + ADP + phosphate + CTP + L-glutamate (EC 6.3.4.2)
   enzyme: CTP synthetase, encoded by Sphfalx01G062700, Sphfalx05G026400

Genes (2): Sphfalx01G062700, Sphfalx05G026400

This is the pathway UTP and CTP dephosphorylation I

Identifier: PWY-7185
Synonyms: pyrimidine nucleotides dephosphorylation
Pathway class: UTP and CTP Dephosphorylation
Linked pathways: UTP -> superpathway of pyrimidine ribonucleotides de novo biosynthesis
Evidence in the reference record: computational

Summary (from the reference record of this pathway):
General Background The de novo pathway of pyrimidine nucleotide synthesis produces only the uridine ribonucleotide UMP. All other ribo- and deoxyribonucleotides have to be derived from that nucleotide. Neither UMP nor UDP can be directly converted to CMP or CDP, respectively. The only uridine-based nucleotide that can be converted to a cytidine-based nucleotide is the triphosphate form UTP. Thus the conversion of uridine-based nucleotides to cytidine-based nucleotides involves the phosphorylation of the de novo-synthesized UMP to UTP and its conversion to CTP (see UTP and CTP de novo biosynthesis). Since the mono- and diphosphate forms are essential for protein and lipid glycosylation reactions (for example, in compounds such as CDP-glycerol and CMP-3-deoxy-β-D-manno-octulosonate), nucleotide triphosphates need to be dephosphorylated to the mono- and diphosphate forms. There are many enzymes that catalyze phosphorylation, dephosphorylation, and amination of pyrimidine nucleotides, and these enzymes are often restricted to specific taxonomic groups. Thus, several pathway variants exist in MetaCyc to describe these transformations. About This Pathway This pathway is predicted to occur only in eukaryotes and thermophilic bacteria and archaea, since one of its key enzymes, EC 3.6.1.15, nucleoside-triphosphatase, is not present in mesophilic bacteria (note that in this pathway display, the reactions of this enzyme are actually labeled as [EC 3.6.1.5]). This enzyme removes the terminal phosphate group from nucleoside triphosphates, generating the corresponding diphophates. Even though the enzymes EC 6.3.4.2, CTP synthase (glutamine hydrolysing), CTP synthase, and EC 3.1.3.5, 5′-nucleotidase, 5′-nucleotidase, have not been studied in plants at this time, they are predicted to function in them [PMID 16669783].
